Organism: Streptomyces glebosus. Proteins placed by automatic annotation (unreviewed entries).

Sub-pathway: glycine from L-serine
Step 1 of 1: glycine hydroxymethyltransferase (EC 2.1.2.1). Genes: glyA_1 (Sgleb_22800, A0A640SRY9), glyA_2 (Sgleb_23900, A0A640SSB8), glyA_3 (Sgleb_28660, A0A640STQ0)
  (6R)-5,10-methylene-5,6,7,8-tetrahydrofolate + glycine + H2O = (6S)-5,6,7,8-tetrahydrofolate + L-serine [RHEA:15481]

Pathway: glycine biosynthesis (amino-acid biosynthesis) in Streptomyces glebosus.
